Organism: Salix brachista. Proteins placed by automatic annotation (unreviewed entries).

Sub-pathway: sucrose from D-fructose 6-phosphate and UDP-alpha-D-glucose
Step 1 of 2: sucrose-phosphate synthase (EC 2.4.1.14). Genes: DKX38_027799 (A0A5N5J969), DKX38_028549 (A0A5N5JB07), DKX38_026824 (A0A5N5JCC5), DKX38_019886 (A0A5N5KHI3), DKX38_009206 (A0A5N5M9W2)
  beta-D-fructose 6-phosphate + UDP-alpha-D-glucose = sucrose 6(F)-phosphate + UDP + H(+) [RHEA:22172]
Step 2 of 2: sucrose-phosphate phosphatase (EC 3.1.3.24). Genes: DKX38_023913 (A0A5N5JNV0), DKX38_010216 (A0A5N5MCP8)
  sucrose 6(F)-phosphate + H2O = sucrose + phosphate [RHEA:19289]

Pathway: sucrose biosynthesis (glycan biosynthesis) in Salix brachista.
